EMBL GEMs Desulfovirgula thermocuniculi DSM 16036: Histidine metabolism
Organism: Desulfovirgula thermocuniculi DSM 16036
13 reactions and 14 genes.
The model file names no subsystems; reactions are grouped by the subsystem or pathway that their identifiers have in BiGG, VMH, KEGG or MetaCyc, so a group may be only a fragment of its pathway.

reaction | equation | compartment | EC | gene rule | PMID
NFORGLUAH: N-Formyl-L-glutamate amidohydrolase | H2O + N-Formyl-L-glutamate → Formate + L-Glutamate + 2 H+ | cytosol | 3.5.1.68 | - | -
HSTPT: Histidinol-phosphate transaminase | L-Glutamate + 3-(Imidazol-4-yl)-2-oxopropyl phosphate → 2-Oxoglutarate + L-Histidinol phosphate | cytosol | 2.6.1.9 | WP_027717811.1 | -
HISTP: Histidinol-phosphatase | H2O + L-Histidinol phosphate → L-Histidinol + Phosphate | cytosol | 3.1.3.15 | WP_035107596.1 | -
HISTD: Histidinol dehydrogenase | H2O + L-Histidinol + 2 NAD+ → 3 H+ + L-Histidine + 2 NADH | cytosol | 1.1.1.23 | WP_027717810.1 | -
HISDr: Histidase r | L-Histidine → Ammonium + Urocanate | cytosol | 4.3.1.3 | - | -
URCN: Urocanase | H2O + Urocanate → 4-Imidazolone-5-propanoate | cytosol | 4.2.1.49 | WP_035107624.1 or WP_084413428.1 | -
IZPN: Imidazolonepropionase | H2O + 4-Imidazolone-5-propanoate → H+ + N-Formimidoyl-L-glutamate | cytosol | 3.5.2.7 | WP_027718611.1 | -
PRMICI: 1-(5-phosphoribosyl)-5-[(5-phosphoribosylamino)methylideneamino)imidazole-4-carboxamide isomerase | 1-(5-Phosphoribosyl)-5-[(5-phosphoribosylamino)methylideneamino]imidazole-4-carboxamide ⇌ 5-[(5-phospho-1-deoxyribulos-1-ylamino)methylideneamino]-1-(5-phosphoribosyl)imidazole-4-carboxamide | cytosol | 5.3.1.16 | WP_027717814.1 or WP_027718387.1 | -
IG3PS: Imidazole-glycerol-3-phosphate synthase | L-Glutamine + 5-[(5-phospho-1-deoxyribulos-1-ylamino)methylideneamino]-1-(5-phosphoribosyl)imidazole-4-carboxamide → 5-Amino-1-(5-Phospho-D-ribosyl)imidazole-4-carboxamide + D-erythro-1-(Imidazol-4-yl)glycerol 3-phosphate + L-Glutamate + H+ | cytosol | 4.1.3.- | WP_027717813.1 and WP_027717815.1 | -
IGPDH: Imidazoleglycerol-phosphate dehydratase | D-erythro-1-(Imidazol-4-yl)glycerol 3-phosphate → H2O + 3-(Imidazol-4-yl)-2-oxopropyl phosphate | cytosol | 4.2.1.19 | WP_027717812.1 | -
PRPPS: Phosphoribosylpyrophosphate synthetase | ATP + Alpha-D-Ribose 5-phosphate ⇌ AMP + H+ + 5-Phospho-alpha-D-ribose 1-diphosphate | cytosol | 2.7.6.1 | WP_027717169.1 | -
ATPPRT: ATP phosphoribosyltransferase | ATP + 5-Phospho-alpha-D-ribose 1-diphosphate → Diphosphate + 1-(5-Phosphoribosyl)-ATP | cytosol | 2.4.2.17 | WP_027717031.1 | -
PRATPP: Phosphoribosyl-ATP pyrophosphatase | H2O + 1-(5-Phosphoribosyl)-ATP → H+ + Diphosphate + 1-(5-Phosphoribosyl)-AMP | cytosol | 3.6.1.31 | WP_027717816.1 | -

Genes: WP_027717031.1, WP_027717810.1, WP_035107596.1, WP_027717811.1, WP_027717813.1, WP_027717815.1, WP_027717812.1, WP_027718611.1, WP_027717816.1, WP_027717814.1, WP_027718387.1, WP_027717169.1, WP_035107624.1, WP_084413428.1